Lipoprotein biosynthesis (N-acyl transfer) in Corynebacterium halotolerans YIM 70093 = DSM 44683

Class: Protein modification. Proteins placed by automatic annotation (unreviewed entries).

Member: apolipoprotein N-acyltransferase (EC 2.3.1.269). Genes: lnt (A605_07255, M1NM61), lnt (A605_14492, M1NR85), lnt (A605_00185, M1NU79)
  N-terminal S-1,2-diacyl-sn-glyceryl-L-cysteinyl-[lipoprotein] + a glycerophospholipid = N-acyl-S-1,2-diacyl-sn-glyceryl-L-cysteinyl-[lipoprotein] + a 2-acyl-sn-glycero-3-phospholipid + H(+) [RHEA:48228]
